One carbon pool by folate in Candidatus Ruthia magnifica str. Cm (Calyptogena magnifica)
Subsystem of KBase model GCF_000015105.1, a genome-scale metabolic model of Candidatus Ruthia magnifica str. Cm (Calyptogena magnifica). It holds 7 reactions and 5 genes.
The model file names no subsystems; reactions are grouped by the subsystem or pathway that their identifiers have in BiGG, VMH, KEGG or MetaCyc, so a group may be only a fragment of its pathway.

1. 5-methyltetrahydrofolate:NADP+ oxidoreductase (rxn00910_c0), EC 1.5.1.20
   NADP + 5-Methyltetrahydrofolate <-> NADPH + H+ + 5-10-Methylenetetrahydrofolate  (cytosol)
   Genes: RMAG_RS04235

2. 5,10-methylenetetrahydrofolate:NADP+ oxidoreductase (rxn00907_c0), EC 1.5.1.5
   NADP + 5-10-Methylenetetrahydrofolate <-> NADPH + 5-10-Methenyltetrahydrofolate  (cytosol)
   Genes: RMAG_RS04175

3. 5,10-Methenyltetrahydrofolate 5-hydrolase(decyclizing) (rxn01211_c0), EC 3.5.4.9
   H2O + 5-10-Methenyltetrahydrofolate <-> H+ + 10-Formyltetrahydrofolate  (cytosol)
   Genes: RMAG_RS04175

4. 5-methyltetrahydrofolate:NAD+ oxidoreductase (rxn04954_c0), EC 1.5.1.20
   NAD + 5-Methyltetrahydrofolate <-> NADH + H+ + 5-10-Methylenetetrahydrofolate  (cytosol)
   Genes: RMAG_RS04235

5. 5-Formyltetrahydrofolate cyclo-ligase (ADP-forming) (rxn01653_c0), EC 6.3.3.2
   ATP + 5-Formyltetrahydrofolate -> ADP + Phosphate + 5-10-Methenyltetrahydrofolate  (cytosol)
   Genes: RMAG_RS04820

6. 5,6,7,8-Tetrahydrofolate:NADP+ oxidoreductase (rxn00686_c0), EC 1.5.1.3
   NADP + Tetrahydrofolate <-> NADPH + H+ + Dihydrofolate  (cytosol)
   Genes: RMAG_RS02200 or RMAG_RS05095

7. Dihydrofolate:NADP+ oxidoreductase (rxn01602_c0), EC 1.5.1.3
   NADP + Dihydrofolate <-> NADPH + H+ + Folate  (cytosol)
   Genes: RMAG_RS02200 or RMAG_RS05095